Non-phosphorylated Entner-Doudoroff pathway in Aquifex aeolicus VF5

Genome GCF_000008625.1 (Aquificota); 2 of 11 orthologous groups present.

- CutA, Glyceraldehyde dehydrogenase large chain (COG1529; EC 1.2.99.8): AQ_RS00900 (WP_164930573.1, 695 aa)
- CutC, Glyceraldehyde dehydrogenase small chain (COG2080; EC 1.2.99.8): AQ_RS09030 (WP_243694496.1, 69 aa)
Not found in this genome: Gdh (COG1063), Gld (COG2303), Gnl (COG3386), GntK (COG3265), GntF (COG1070), Gad (COG4948), CutB (COG1319), GckA (COG2379), GarK (COG1929)
